DNA replication - Vulcanisaeta souniana
KEGG pathway vso03030
Organism: Vulcanisaeta souniana (Prokaryotes > Archaea > Thermoproteota > Vulcanisaeta)
Genes are placed on KEGG's reference pathway by orthology. The organism may not use every step.
Only part of this genome's gene assignments is listed here.
Class: Genetic Information Processing > Replication and repair

Genes:
  Vsou_11090: DNA primase [K02316; EC 2.7.7.101]
  Vsou_02390: DNA polymerase I [K02319; EC 2.7.7.7]
  Vsou_11100: DNA polymerase [K02319; EC 2.7.7.7]
  Vsou_25890: DNA primase small subunit [K02683; EC 2.7.7.102]
  Vsou_01280: ribonuclease H [K03469; EC 3.1.26.4]
  Vsou_18600: ribonuclease HII [K03470; EC 3.1.26.4]
  Vsou_05170: MCM family protein [K10726; EC 5.6.2.3]
  Vsou_07180: ATP-dependent DNA ligase [K10747; EC 6.5.1.1, 6.5.1.6, 6.5.1.7]
